Organism: Homo sapiens

Components:
1. DCN (Decorin, UniProt P07585)
2. KLHL17 (Kelch-like protein 17, UniProt Q6TDP4)
3. KLHL3 (Kelch-like protein 3, UniProt Q9UH77)

hu.MAP: huMAP3_11818.1
Evidence: machine learning method evidence used in automatic assertion (ECO:0008004)

Complex: Predicted complex DCN-KLHL17-KLHL3
Complex Portal accession: CPX-14782